# Folate biosynthesis - Paradevosia tibetensis
KEGG pathway yti00790
Organism: Paradevosia tibetensis (Prokaryotes > Bacteria > Alphaproteobacteria > Paradevosia)
The steps and any description are KEGG's general ones. This genome's genes are matched to them by orthology.
Class: Metabolism > Metabolism of cofactors and vitamins

## Tetrahydrofolate biosynthesis, GTP => THF (module M00126, complete in this genome)
1. GTP => Formamidopyrimidine nucleoside triphosphate. GTP + H2O <=> Formamidopyrimidine nucleoside triphosphate (R00428, EC 3.5.4.16). Catalysed by GTP cyclohydrolase IA: folE (FNA67_13635).
2. Formamidopyrimidine nucleoside triphosphate => 2,5-Diaminopyrimidine nucleoside triphosphate. Formamidopyrimidine nucleoside triphosphate + H2O <=> 2,5-Diaminopyrimidine nucleoside triphosphate + Formate (R05046, EC 3.5.4.16). Catalysed by GTP cyclohydrolase IA: folE.
3. 2,5-Diaminopyrimidine nucleoside triphosphate <=> 2,5-Diamino-6-(5'-triphosphoryl-3',4'-trihydroxy-2'-oxopentyl)-amino-4-oxopyrimidine (R05048, EC 3.5.4.16). Catalysed by GTP cyclohydrolase IA: folE.
4. 2,5-Diamino-6-(5'-triphosphoryl-3',4'-trihydroxy-2'-oxopentyl)-amino-4-oxopyrimidine => 7,8-Dihydroneopterin 3'-triphosphate. 7,8-Dihydroneopterin 3'-triphosphate + H2O <=> 2,5-Diamino-6-(5'-triphosphoryl-3',4'-trihydroxy-2'-oxopentyl)-amino-4-oxopyrimidine (R04639, EC 3.5.4.16). Catalysed by GTP cyclohydrolase IA: folE.
5. 7,8-Dihydroneopterin 3'-triphosphate => Dihydroneopterin phosphate. Reaction R04638. No gene is listed for this step.
6. Dihydroneopterin phosphate => 7,8-Dihydroneopterin. Reaction R04621. No gene is listed for this step.
- Alternative to steps 5-6: 7,8-Dihydroneopterin 3'-triphosphate => 7,8-Dihydroneopterin. 7,8-Dihydroneopterin 3'-triphosphate + 3 H2O <=> 7,8-Dihydroneopterin + 3 Orthophosphate (R04620, EC 3.1.3.1). Catalysed by alkaline phosphatase: phoA (FNA67_15020); alkaline phosphatase D: FNA67_08330.
7. 7,8-Dihydroneopterin => 6-(Hydroxymethyl)-7,8-dihydropterin. 7,8-Dihydroneopterin <=> Glycolaldehyde + 6-(Hydroxymethyl)-7,8-dihydropterin (R03504, EC 4.1.2.25). Catalysed by 7,8-dihydroneopterin aldolase/epimerase/oxygenase: folB (FNA67_13155).
8. 6-(Hydroxymethyl)-7,8-dihydropterin => 6-Hydroxymethyl-7,8-dihydropterin diphosphate. ATP + 6-(Hydroxymethyl)-7,8-dihydropterin <=> AMP + 6-Hydroxymethyl-7,8-dihydropterin diphosphate (R03503, EC 2.7.6.3). Catalysed by 2-amino-4-hydroxy-6-hydroxymethyldihydropteridine diphosphokinase: folK (FNA67_13160).
9. From the product of step 7: 6-(Hydroxymethyl)-7,8-dihydropterin => Dihydropteroate. 6-(Hydroxymethyl)-7,8-dihydropterin + 4-Aminobenzoate <=> Dihydropteroate + H2O (R03066, EC 2.5.1.15). Catalysed by dihydropteroate synthase: folP (FNA67_13150).
10. From the product of step 8: 6-Hydroxymethyl-7,8-dihydropterin diphosphate => Dihydropteroate. 6-Hydroxymethyl-7,8-dihydropterin diphosphate + 4-Aminobenzoate <=> Diphosphate + Dihydropteroate (R03067, EC 2.5.1.15). Catalysed by dihydropteroate synthase: folP.
11. Dihydropteroate => Dihydrofolate. ATP + Dihydropteroate + L-Glutamate <=> ADP + Orthophosphate + Dihydrofolate (R02237, EC 6.3.2.12, 6.3.2.17). Catalysed by dihydrofolate synthase / folylpolyglutamate synthase: FNA67_02735.
12. Dihydrofolate <=> Tetrahydrofolate. Tetrahydrofolate + NAD+ <=> Dihydrofolate + NADH + H+ (R00936, EC 1.5.1.3). Catalysed by dihydrofolate reductase: FNA67_14705. Alternatively: Tetrahydrofolate + NADP+ <=> Dihydrofolate + NADPH + H+ (R00939, EC 1.5.1.3). Catalysed by dihydrofolate reductase: FNA67_14705.

## Molybdenum cofactor biosynthesis, GTP => molybdenum cofactor (module M00880, complete in this genome)
1. GTP => (8S)-3',8-Cyclo-7,8-dihydroguanosine 5'-triphosphate. GTP + S-Adenosyl-L-methionine + Reduced acceptor <=> (8S)-3',8-Cyclo-7,8-dihydroguanosine 5'-triphosphate + 5'-Deoxyadenosine + L-Methionine + Acceptor (R09394, EC 4.1.99.22). Catalysed by GTP 3',8-cyclase: moaA (FNA67_05160), moaA (FNA67_06845).
2. (8S)-3',8-Cyclo-7,8-dihydroguanosine 5'-triphosphate => Precursor Z. (8S)-3',8-Cyclo-7,8-dihydroguanosine 5'-triphosphate + H2O <=> Precursor Z + Diphosphate (R11372, EC 4.6.1.17). Catalysed by cyclic pyranopterin monophosphate synthase: moaC (FNA67_10180).
3. Precursor Z => Molybdopterin. Precursor Z + 2 Thiocarboxy-[sulfur-carrier protein] <=> Molybdopterin + 2 Sulfur-carrier protein (R09395, EC 2.8.1.12). Catalysed by molybdopterin synthase catalytic subunit: FNA67_15945.
4. Molybdopterin => Adenylated molybdopterin. ATP + Molybdopterin <=> Diphosphate + Adenylated molybdopterin (R09726, EC 2.7.7.75). Catalysed by molybdopterin adenylyltransferase: moaB (FNA67_05395).
5. Adenylated molybdopterin => Molybdoenzyme molybdenum cofactor. Adenylated molybdopterin + Molybdate <=> Molybdoenzyme molybdenum cofactor + AMP + H2O (R09735, EC 2.10.1.1). Catalysed by molybdopterin molybdotransferase: FNA67_10175.

## Further reactions
- 7,8-Dihydroneopterin => 7,8-Dihydroxanthopterin. 7,8-Dihydroneopterin + Oxygen <=> 7,8-Dihydroxanthopterin + Formate + Glycolaldehyde (R11037, EC 1.13.11.81). Catalysed by 7,8-dihydroneopterin aldolase/epimerase/oxygenase: folB.
- 7,8-Dihydroneopterin <=> 7,8-Dihydromonapterin (R11073, EC 5.1.99.8). Catalysed by 7,8-dihydroneopterin aldolase/epimerase/oxygenase: folB.
- Dihydrofolate <=> Folate. Dihydrofolate + NAD+ <=> Folate + NADH + H+ (R02235, EC 1.5.1.3). Catalysed by dihydrofolate reductase: FNA67_14705.
- Folate => Tetrahydrofolate. Tetrahydrofolate + 2 NAD+ <=> Folate + 2 NADH + 2 H+ (R00937, EC 1.5.1.3). Catalysed by dihydrofolate reductase: FNA67_14705.
- Tetrahydrofolate <=> THF-L-glutamate. ATP + Tetrahydrofolate + L-Glutamate <=> ADP + Orthophosphate + THF-L-glutamate (R00942, EC 6.3.2.17). Catalysed by dihydrofolate synthase / folylpolyglutamate synthase: FNA67_02735.
- Folate => Tetrahydrofolate. Tetrahydrofolate + 2 NADP+ <=> Folate + 2 NADPH + 2 H+ (R00940, EC 1.5.1.3). Catalysed by dihydrofolate reductase: FNA67_14705.
- Dihydrofolate <=> Folate. Dihydrofolate + NADP+ <=> Folate + NADPH + H+ (R02236, EC 1.5.1.3). Catalysed by dihydrofolate reductase: FNA67_14705.
- 4a-Hydroxytetrahydrobiopterin => Dihydrobiopterin. 4a-Hydroxytetrahydrobiopterin <=> Dihydrobiopterin + H2O (R04734, EC 4.2.1.96). Catalysed by 4a-hydroxytetrahydrobiopterin dehydratase: FNA67_20675.
- 7,8-Dihydrobiopterin => Tetrahydrobiopterin. Tetrahydrobiopterin + NADP+ <=> 7,8-Dihydrobiopterin + NADPH + H+ (R11765, EC 1.5.1.3). Catalysed by dihydrofolate reductase: FNA67_14705.
- Molybdoenzyme molybdenum cofactor => Guanylyl molybdenum cofactor. Molybdoenzyme molybdenum cofactor + GTP <=> Guanylyl molybdenum cofactor + Diphosphate (R11581, EC 2.7.7.77). Catalysed by molybdenum cofactor guanylyltransferase: FNA67_11645.
- Molybdoenzyme molybdenum cofactor => Cytidylyl molybdenum cofactor. Molybdoenzyme molybdenum cofactor + CTP <=> Cytidylyl molybdenum cofactor + Diphosphate (R11582, EC 2.7.7.76). Catalysed by molybdenum cofactor cytidylyltransferase: FNA67_05150.
- Chorismate => 4-Amino-4-deoxychorismate. Chorismate + L-Glutamine <=> 4-Amino-4-deoxychorismate + L-Glutamate (R01716, EC 2.6.1.85). Catalysed by para-aminobenzoate synthetase / 4-amino-4-deoxychorismate lyase: FNA67_21220.
- 4-Amino-4-deoxychorismate => 4-Aminobenzoate. 4-Amino-4-deoxychorismate <=> 4-Aminobenzoate + Pyruvate (R05553, EC 4.1.3.38). Catalysed by para-aminobenzoate synthetase / 4-amino-4-deoxychorismate lyase: FNA67_21220.
- THF-polyglutamate <=> THF-polyglutamate. ATP + THF-polyglutamate(n) + L-Glutamate <=> ADP + Orthophosphate + THF-polyglutamate(n+1) (R04241, EC 6.3.2.17). Catalysed by dihydrofolate synthase / folylpolyglutamate synthase: FNA67_02735.

## Compounds on the reference map, across all species
GTP; Tetrahydrofolate; 5-Phospho-alpha-D-ribose 1-diphosphate; 4-Hydroxybenzoate; Chorismate; Glycolaldehyde; Dihydrobiopterin; Tetrahydrobiopterin; Dihydrofolate; Folate; 4-Aminobenzoate; Sepiapterin; Dihydropteroate; 5,6,7,8-Tetrahydromethanopterin; 6-(Hydroxymethyl)-7,8-dihydropterin; 2,5-Diamino-6-(5-phospho-D-ribosylamino)pyrimidin-4(3H)-one; Pyrimidodiazepine; 7,8-Dihydrobiopterin; THF-polyglutamate; 6-Pyruvoyltetrahydropterin; 6-Lactoyl-5,6,7,8-tetrahydropterin; 6-Hydroxymethyl-7,8-dihydropterin diphosphate; 7,8-Dihydroneopterin; 7,8-Dihydroneopterin 3'-triphosphate; Formamidopyrimidine nucleoside triphosphate; 2,5-Diaminopyrimidine nucleoside triphosphate; Molybdopterin; Dihydroneopterin phosphate; Neopterin; 7,8-Dihydromethanopterin; 2,5-Diamino-6-(5'-triphosphoryl-3',4'-trihydroxy-2'-oxopentyl)-amino-4-oxopyrimidine; Biopterin; THF-L-glutamate; 4-Amino-4-deoxychorismate; 4a-Hydroxytetrahydrobiopterin; 7-Cyano-7-carbaguanine; 7-Aminomethyl-7-carbaguanine; Molybdoenzyme molybdenum cofactor; Precursor Z; Tetrahydrosarcinapterin; Adenylated molybdopterin; Guanylyl molybdenum cofactor; 6-Carboxy-5,6,7,8-tetrahydropterin; 7-Carboxy-7-carbaguanine; L-threo-Tetrahydrobiopterin; 4-(beta-D-Ribofuranosyl)aniline 5'-phosphate; N-[(7,8-Dihydropterin-6-yl)methyl]-4-(beta-D-ribofuranosyl)aniline 5'-phosphate; 7,8-Dihydroneopterin 2'-phosphate; 7,8-Dihydroneopterin 2',3'-cyclic phosphate; 5,6,7,8-Tetrahydromonapterin; 7,8-Dihydromonapterin; 7,8-Dihydroxanthopterin; 7,8-Dihydromonapterin 3'-triphosphate; 4-(beta-D-Ribofuranosyl)phenol 5'-phosphate; (8S)-3',8-Cyclo-7,8-dihydroguanosine 5'-triphosphate; Cytidylyl molybdenum cofactor; Thio-molybdenum cofactor; 6-(1'-Hydroxy-2'-oxopropyl)-tetrahydropterin

## Modules complete in this genome
- Tetrahydrofolate biosynthesis, GTP => THF (M00126)
- Molybdenum cofactor biosynthesis, GTP => molybdenum cofactor (M00880)

## Related pathways
- Purine metabolism; Benzoate degradation; Phenylalanine, tyrosine and tryptophan biosynthesis; One carbon pool by folate; Methane metabolism
